Organism: Amedibacillus dolichus. Proteins placed by automatic annotation (unreviewed entries).

Sub-pathway: 5,6,7,8-tetrahydrofolate from 7,8-dihydrofolate
Step 1 of 1: dihydrofolate reductase (EC 1.5.1.3). Genes: dfrF (DWZ83_10165, A0A415NZZ8)
  (6S)-5,6,7,8-tetrahydrofolate + NADP(+) = 7,8-dihydrofolate + NADPH + H(+) [RHEA:15009]

Not placed at a step:
Other members. Genes: DWZ83_04610 (A0A415PHQ4)

Pathway: tetrahydrofolate biosynthesis (cofactor biosynthesis) in Amedibacillus dolichus.
